MapMan bin: Cell wall organisation > pectin > modification and degradation > polygalacturonase activities
Species: Capsicum annuum
Database: MapMan bin assignment (PLAZA 5.0)
Identifier: 21.3.5.1
Parent bin: Cell wall organisation > pectin > modification and degradation
Child terms with annotated genes: Cell wall organisation > pectin > modification and degradation > polygalacturonase activities > polygalacturonase (QRT3) (2); Cell wall organisation > pectin > modification and degradation > polygalacturonase activities > polygalacturonase (PGX1) (1); Cell wall organisation > pectin > modification and degradation > polygalacturonase activities > non-catalytic polygalacturonase regulator (6)

Cell wall organisation > pectin > modification and degradation > polygalacturonase activities > polygalacturonase (QRT3) (2):
CAN.G883.3, CAN.G1299.1

Cell wall organisation > pectin > modification and degradation > polygalacturonase activities > polygalacturonase (PGX1) (1):
CAN.G447.1

Cell wall organisation > pectin > modification and degradation > polygalacturonase activities > non-catalytic polygalacturonase regulator (6):
CAN.G1528.8, CAN.G376.4, CAN.G376.5, CAN.G695.2, CAN.G695.4, CAN.G781.18
